Thhalv10019493m.g targets
Eutrema salsugineum, PlantRegMap

Method: promoter motif matches that lie in conserved elements or pass the FunTFBS conservation filter

Targets with a functional binding site (FunTFBS) (67):
Thhalv10000525m.g, Thhalv10000560m.g, Thhalv10000679m.g, Thhalv10001561m.g, Thhalv10002347m.g, Thhalv10002484m.g, Thhalv10002754m.g, Thhalv10004049m.g, Thhalv10004575m.g, Thhalv10004627m.g, Thhalv10004800m.g, Thhalv10005165m.g, Thhalv10005409m.g, Thhalv10005598m.g, Thhalv10005669m.g, Thhalv10005866m.g, Thhalv10005874m.g, Thhalv10006081m.g, Thhalv10006444m.g, Thhalv10006679m.g, Thhalv10006940m.g, Thhalv10007334m.g, Thhalv10008871m.g, Thhalv10009109m.g, Thhalv10009138m.g,
Thhalv10009583m.g, Thhalv10009907m.g, Thhalv10010717m.g, Thhalv10010935m.g, Thhalv10011027m.g, Thhalv10011063m.g, Thhalv10011189m.g, Thhalv10013280m.g, Thhalv10014272m.g, Thhalv10014366m.g, Thhalv10014999m.g, Thhalv10015345m.g, Thhalv10015823m.g, Thhalv10016337m.g, Thhalv10017592m.g, Thhalv10017878m.g, Thhalv10017921m.g, Thhalv10018830m.g, Thhalv10019133m.g, Thhalv10019527m.g, Thhalv10019640m.g, Thhalv10019679m.g, Thhalv10019918m.g, Thhalv10020581m.g, Thhalv10021384m.g,
Thhalv10021600m.g, Thhalv10022270m.g, Thhalv10022301m.g, Thhalv10022793m.g, Thhalv10023177m.g, Thhalv10023337m.g, Thhalv10023452m.g, Thhalv10024349m.g, Thhalv10024426m.g, Thhalv10025118m.g, Thhalv10025225m.g, Thhalv10026071m.g, Thhalv10026855m.g, Thhalv10027047m.g, Thhalv10028030m.g, Thhalv10028112m.g, Thhalv10028148m.g

Targets with a motif in a conserved element (175):
Thhalv10028160m.g, Thhalv10028284m.g, Thhalv10018259m.g, Thhalv10022376m.g, Thhalv10006523m.g, Thhalv10007002m.g, Thhalv10004371m.g, Thhalv10003126m.g, Thhalv10001711m.g, Thhalv10004469m.g, Thhalv10018579m.g, Thhalv10012875m.g, Thhalv10012600m.g, Thhalv10027393m.g, Thhalv10004818m.g, Thhalv10017973m.g, Thhalv10009454m.g, Thhalv10004724m.g, Thhalv10015654m.g, Thhalv10016999m.g, Thhalv10007282m.g, Thhalv10013048m.g, Thhalv10023270m.g, Thhalv10016901m.g, Thhalv10017867m.g,
Thhalv10027786m.g, Thhalv10010244m.g, Thhalv10019797m.g, Thhalv10021350m.g, Thhalv10017645m.g, Thhalv10026789m.g, Thhalv10022380m.g, Thhalv10004144m.g, Thhalv10022372m.g, Thhalv10015314m.g, Thhalv10009290m.g, Thhalv10023375m.g, Thhalv10021930m.g, Thhalv10024599m.g, Thhalv10000173m.g, Thhalv10025033m.g, Thhalv10015474m.g, Thhalv10028221m.g, Thhalv10009737m.g, Thhalv10017681m.g, Thhalv10005027m.g, Thhalv10009350m.g, Thhalv10000408m.g, Thhalv10003031m.g, Thhalv10021928m.g,
Thhalv10019345m.g, Thhalv10015089m.g, Thhalv10028144m.g, Thhalv10021280m.g, Thhalv10004329m.g, Thhalv10027273m.g, Thhalv10008332m.g, Thhalv10012554m.g, Thhalv10005888m.g, Thhalv10019340m.g, Thhalv10025780m.g, Thhalv10026256m.g, Thhalv10009397m.g, Thhalv10017852m.g, Thhalv10013951m.g, Thhalv10015988m.g, Thhalv10018265m.g, Thhalv10024427m.g, Thhalv10008736m.g, Thhalv10021776m.g, Thhalv10015291m.g, Thhalv10025272m.g, Thhalv10022366m.g, Thhalv10019459m.g, Thhalv10012102m.g,
Thhalv10009687m.g, Thhalv10008810m.g, Thhalv10029291m.g, Thhalv10017644m.g, Thhalv10005255m.g, Thhalv10000332m.g, Thhalv10026460m.g, Thhalv10021719m.g, Thhalv10007205m.g, Thhalv10019138m.g, Thhalv10027572m.g, Thhalv10008283m.g, Thhalv10007520m.g, Thhalv10010657m.g, Thhalv10014837m.g, Thhalv10017735m.g, Thhalv10013256m.g, Thhalv10020212m.g, Thhalv10006401m.g, Thhalv10019546m.g, Thhalv10005818m.g, Thhalv10000180m.g, Thhalv10006215m.g, Thhalv10006531m.g, Thhalv10015090m.g,
Thhalv10000024m.g, Thhalv10017272m.g, Thhalv10004491m.g, Thhalv10009742m.g, Thhalv10006069m.g, Thhalv10008182m.g, Thhalv10027940m.g, Thhalv10013459m.g, Thhalv10026930m.g, Thhalv10021824m.g, Thhalv10004257m.g, Thhalv10005801m.g, Thhalv10019652m.g, Thhalv10023186m.g, Thhalv10028924m.g, Thhalv10016892m.g, Thhalv10017658m.g, Thhalv10005554m.g, Thhalv10005007m.g, Thhalv10028507m.g, Thhalv10022142m.g, Thhalv10008249m.g, Thhalv10008745m.g, Thhalv10028149m.g, Thhalv10002481m.g,
Thhalv10023780m.g, Thhalv10003709m.g, Thhalv10008760m.g, Thhalv10006624m.g, Thhalv10009812m.g, Thhalv10027129m.g, Thhalv10021402m.g, Thhalv10007871m.g, Thhalv10017391m.g, Thhalv10013054m.g, Thhalv10006077m.g, Thhalv10027347m.g, Thhalv10024289m.g, Thhalv10028913m.g, Thhalv10001389m.g, Thhalv10012422m.g, Thhalv10025368m.g, Thhalv10020372m.g, Thhalv10025483m.g, Thhalv10010934m.g, Thhalv10000456m.g, Thhalv10014685m.g, Thhalv10014523m.g, Thhalv10027186m.g, Thhalv10013331m.g,
Thhalv10022990m.g, Thhalv10019788m.g, Thhalv10013549m.g, Thhalv10021377m.g, Thhalv10020447m.g, Thhalv10014723m.g, Thhalv10029286m.g, Thhalv10023405m.g, Thhalv10004330m.g, Thhalv10000421m.g, Thhalv10009230m.g, Thhalv10017201m.g, Thhalv10023810m.g, Thhalv10021391m.g, Thhalv10019423m.g, Thhalv10021972m.g, Thhalv10007701m.g, Thhalv10020730m.g, Thhalv10012943m.g, Thhalv10012811m.g, Thhalv10012719m.g, Thhalv10010820m.g, Thhalv10020580m.g, Thhalv10020804m.g, Thhalv10014060m.g
